Cellular respiration > oxidative phosphorylation > NADH dehydrogenase complex > non-core modules > beta subcomplex > component NDUFB5/SGDH
Lotus japonicus, MapMan bin assignment (MapMan store resource 543)

Identifier: 2.4.1.4.2.5
Parent bin: Cellular respiration > oxidative phosphorylation > NADH dehydrogenase complex > non-core modules > beta subcomplex

Genes assigned to this bin (2):
- lotjagi1g1v0062300_lc
- lotjagi4g1v0391700
